IMP biosynthesis via de novo pathway in Methylorubrum rhodinum

Class: Purine metabolism. Proteins placed by automatic annotation (unreviewed entries).

Sub-pathway: IMP from 5-formamido-1-(5-phospho-D-ribosyl)imidazole-4-carboxamide
Step 1 of 1: IMP cyclohydrolase (EC 3.5.4.10); phosphoribosylaminoimidazolecarboxamide formyltransferase (EC 2.1.2.3). Genes: purH (HNR00_003024, A0A840ZL43)
  IMP + H2O = 5-formamido-1-(5-phospho-D-ribosyl)imidazole-4-carboxamide [RHEA:18445]
  (6R)-10-formyltetrahydrofolate + 5-amino-1-(5-phospho-beta-D-ribosyl)imidazole-4-carboxamide = 5-formamido-1-(5-phospho-D-ribosyl)imidazole-4-carboxamide + (6S)-5,6,7,8-tetrahydrofolate [RHEA:22192]

Sub-pathway: N(1)-(5-phospho-D-ribosyl)glycinamide from 5-phospho-alpha-D-ribose 1-diphosphate
Step 1 of 2: amidophosphoribosyltransferase (EC 2.4.2.14). Genes: purF (HNR00_002243, A0A840ZJP3)
  5-phospho-beta-D-ribosylamine + L-glutamate + diphosphate = 5-phospho-alpha-D-ribose 1-diphosphate + L-glutamine + H2O [RHEA:14905]
Step 2 of 2: phosphoribosylamine--glycine ligase (EC 6.3.4.13). Genes: purD (HNR00_004791, A0A840ZRS6)
  5-phospho-beta-D-ribosylamine + glycine + ATP = N(1)-(5-phospho-beta-D-ribosyl)glycinamide + ADP + phosphate + H(+) [RHEA:17453]

Sub-pathway: N(2)-formyl-N(1)-(5-phospho-D-ribosyl)glycinamide from N(1)-(5-phospho-D-ribosyl)glycinamide (10-formyl THF route)
Step 1 of 1: phosphoribosylglycinamide formyltransferase 1 (EC 2.1.2.2). Genes: purN (HNR00_004945, A0A840ZPZ2)
  N(1)-(5-phospho-beta-D-ribosyl)glycinamide + (6R)-10-formyltetrahydrofolate = N(2)-formyl-N(1)-(5-phospho-beta-D-ribosyl)glycinamide + (6S)-5,6,7,8-tetrahydrofolate + H(+) [RHEA:15053]

Sub-pathway: 5-amino-1-(5-phospho-D-ribosyl)imidazole from N(2)-formyl-N(1)-(5-phospho-D-ribosyl)glycinamide
Step 1 of 2: phosphoribosylformylglycinamidine synthase (EC 6.3.5.3). Genes: purL (HNR00_000426, A0A840ZFH0), purS (HNR00_005044, A0A840ZTD2)
  N(2)-formyl-N(1)-(5-phospho-beta-D-ribosyl)glycinamide + L-glutamine + ATP + H2O = 2-formamido-N(1)-(5-O-phospho-beta-D-ribosyl)acetamidine + L-glutamate + ADP + phosphate + H(+) [RHEA:17129]
Step 1 of 2: phosphoribosylformylglycinamidine synthase (EC 6.3.5.3); glutaminase (EC 3.5.1.2). Genes: purQ (HNR00_005043, A0A840ZT53)
  N(2)-formyl-N(1)-(5-phospho-beta-D-ribosyl)glycinamide + L-glutamine + ATP + H2O = 2-formamido-N(1)-(5-O-phospho-beta-D-ribosyl)acetamidine + L-glutamate + ADP + phosphate + H(+) [RHEA:17129]
  L-glutamine + H2O = L-glutamate + NH4(+) [RHEA:15889]
Step 2 of 2: phosphoribosylformylglycinamidine cyclo-ligase (EC 6.3.3.1). Genes: purM (HNR00_004944, A0A840ZT18)
  2-formamido-N(1)-(5-O-phospho-beta-D-ribosyl)acetamidine + ATP = 5-amino-1-(5-phospho-beta-D-ribosyl)imidazole + ADP + phosphate + H(+) [RHEA:23032]

Sub-pathway: 5-amino-1-(5-phospho-D-ribosyl)imidazole-4-carboxylate from 5-amino-1-(5-phospho-D-ribosyl)imidazole (N5-CAIR route)
Step 1 of 2: 5-(carboxyamino)imidazole ribonucleotide synthase (EC 6.3.4.18). Genes: purK (HNR00_001528, A0A840ZI50)
  5-amino-1-(5-phospho-beta-D-ribosyl)imidazole + hydrogencarbonate + ATP = 5-carboxyamino-1-(5-phospho-D-ribosyl)imidazole + ADP + phosphate + 2 H(+) [RHEA:19317]
Step 2 of 2: 5-(carboxyamino)imidazole ribonucleotide mutase (EC 5.4.99.18). Genes: purE (HNR00_001529, A0A840ZGC7)
  5-carboxyamino-1-(5-phospho-D-ribosyl)imidazole + H(+) = 5-amino-1-(5-phospho-D-ribosyl)imidazole-4-carboxylate [RHEA:13193]

Sub-pathway: 5-amino-1-(5-phospho-D-ribosyl)imidazole-4-carboxamide from 5-amino-1-(5-phospho-D-ribosyl)imidazole-4-carboxylate
Step 1 of 2: phosphoribosylaminoimidazolesuccinocarboxamide synthase (EC 6.3.2.6). Genes: purC (HNR00_005055, A0A840ZRS1)
  5-amino-1-(5-phospho-D-ribosyl)imidazole-4-carboxylate + L-aspartate + ATP = (2S)-2-[5-amino-1-(5-phospho-beta-D-ribosyl)imidazole-4-carboxamido]succinate + ADP + phosphate + 2 H(+) [RHEA:22628]
Step 2 of 2: adenylosuccinate lyase (EC 4.3.2.2). Genes: HNR00_004934 (A0A840ZT07)
  (2S)-2-[5-amino-1-(5-phospho-beta-D-ribosyl)imidazole-4-carboxamido]succinate = 5-amino-1-(5-phospho-beta-D-ribosyl)imidazole-4-carboxamide + fumarate [RHEA:23920]
  N(6)-(1,2-dicarboxyethyl)-AMP = fumarate + AMP [RHEA:16853]
